Hypericibacter-adhaerens (paromita98/RECONSTRUCTION-OF-GENOME-SCALE-METABOLIC-MODEL): glyphosate degradation III
Organism: Hypericibacter adhaerens
7 reactions and 3 genes.

- H2O + PPi => 2 Phosphate + H+ in the cytosol. diphosphate phosphohydrolase (EC 3.6.1.1), encoded by NZ_CP042582_1_978212_977685.
- H2O + Triphosphate => PPi + Phosphate + H+ in the cytosol. Triphosphate phosphohydrolase (EC 3.6.1.1), encoded by NZ_CP042582_1_978212_977685.
- ATP + Ribose 1,5-bisphosphate <=> H+ + ADP + PRPP in the cytosol. ATP:ribose-1,5-bisphosphate phosphotransferase (EC 2.7.4.23), no gene assigned.
- Adenine + PRPP => PPi + H+ + AMP in the cytosol. AMP:diphosphate phospho-D-ribosyltransferase (EC 2.4.2.7), encoded by NZ_CP042582_1_1459428_1458922.
- PRPP + Guanine => PPi + H+ + GMP in the cytosol. GMP:diphosphate 5-phospho-alpha-D-ribosyltransferase (EC 2.4.2.7), encoded by NZ_CP042582_1_1459428_1458922 or NZ_CP042582_1_596124_595678.
- PRPP + 5-Amino-4-imidazolecarboxyamide => PPi + H+ + AICAR in the cytosol. 1-(5'-Phosphoribosyl)-5-amino-4-imidazolecarboxamide:pyrophosphate phosphoribosyltransferase (EC 2.4.2.7), encoded by NZ_CP042582_1_1459428_1458922.
- PPi + H+ + AICAR <=> PRPP + C04051 in the cytosol. adenine phosphoribosyltransferase (EC 2.4.2.7), encoded by NZ_CP042582_1_1459428_1458922.

Genes: NZ_CP042582_1_978212_977685, NZ_CP042582_1_1459428_1458922, NZ_CP042582_1_596124_595678